# beta-Lactam resistance - Psychroflexus torquis
KEGG pathway ptq01501
Organism: Psychroflexus torquis (Prokaryotes > Bacteria > Bacteroidota > Psychroflexus)
Derived from the reference map by orthology, which does not show that the pathway is active here.
Class: Human Diseases > Drug resistance: antimicrobial

Interactions and regulation (reference wiring, genes placed by orthology):
beta-Lactam antibiotics inhibits P700755_001322 [mrcA]/P700755_003830 [mrcA], P700755_002289 [mrdA], P700755_003155 [ftsI] and the complex of P700755_000708 [acrB]/P700755_001470 [acrB]/P700755_003422 [acrB] + P700755_001471 [acrA]/P700755_003421 [acrA] + P700755_000706 [tolC] group (P700755_000706 [tolC], P700755_000964 [tolC], P700755_001472 [tolC], P700755_001803 [tolC], P700755_002410 [tolC], P700755_002662 [tolC], P700755_003736 [tolC], P700755_003811 [tolC], P700755_003423 [oprM]).
beta-Lactam antibiotics activates P700755_002045 [blaR1]/P700755_002436 [blaR1].

Genes:
P700755_003643: beta-N-acetylglucosaminidase, putative [K01207; EC 3.2.1.52]
P700755_002045: BlaR1 antirepressor sensor-transducer peptidase [K02172]
P700755_002436: transmembrane penicillinase antirepressor BlaR-like protein [K02172]
P700755_001471: efflux membrane protein, ArcrA family [K03585]
P700755_003421: outer membrane RND-type efflux membrane fusion protein, NodT family [K03585]
P700755_000708: cation/multidrug efflux protein, AcrB family [K18138]
P700755_001470: efflux membrane protein, AcrB/AcrD/AcrF family [K18138]
P700755_003422: RND-type efflux pump, hydrophobe/amphiphile efflux-1 (HAE1) family [K18138]
P700755_003423: efflux transporter, outer membrane factor (OMF) lipoprotein, NodT family [K18139]
P700755_000706: outer membrane efflux protein TolC [K12340]
P700755_000964: outer membrane efflux protein TolC [K12340]
P700755_001472: outer membrane efflux protein TolC [K12340]
P700755_001803: outer membrane efflux protein TolC [K12340]
P700755_002410: outer membrane efflux protein TolC [K12340]
P700755_002662: outer membrane efflux protein TolC [K12340]
P700755_003736: type I secretion outer membrane protein, TolC family [K12340]
P700755_003811: TolC-like type I secretion outer membrane protein with type I periplasmic ligand-binding domain [K12340]
P700755_001322: peptidoglycan transglycosylase/transpeptidase (penicillin binding protein 1a) McrA [K05366; EC 2.4.99.28, 3.4.16.4]
P700755_003830: multimodular murein transpeptidase-transglycosylase [K05366; EC 2.4.99.28, 3.4.16.4]
P700755_002289: peptidoglycan transglycosylase (penicillin-binding protein 2) MrdB [K05515; EC 3.4.16.4]
P700755_003155: cell division protein/peptidoglycan transpeptidase FtsI [K03587; EC 3.4.16.4]
